Nitrotoluene degradation - Rhodocyclaceae bacterium Thauera-like
KEGG pathway rbh00633
Organism: Rhodocyclaceae bacterium Thauera-like (Prokaryotes > Bacteria > Betaproteobacteria > unclassified Rhodocyclaceae)
The steps and any description are KEGG's general ones. This genome's genes are matched to them by orthology.
Class: Metabolism > Xenobiotics biodegradation and metabolism

Reactions
  Trinitrotoluene => 4-Hydroxylamino-2,6-dinitrotoluene. Trinitrotoluene + 2 NADPH + 2 H+ <=> 4-Hydroxylamino-2,6-dinitrotoluene + 2 NADP+ + H2O (R08014, EC 1.-.-.-). Catalysed by N-ethylmaleimide reductase: B4966_01085.
  2,4-Diamino-6-nitrotoluene <=> 2,4-Diamino-6-hydroxylaminotoluene (R08034, EC 1.12.99.6). Catalysed by anaerobic carbon-monoxide dehydrogenase iron sulfur subunit: B4966_01400; hydrogenase large subunit: B4966_01070; hydrogenase small subunit: B4966_01075; uptake hydrogenase small subunit: B4966_00980; uptake hydrogenase large subunit: B4966_01030, B4966_00975.
  Trinitrotoluene => 4-Hydroxylamino-2,6-dinitrotoluene. Trinitrotoluene + 2 NADH + 2 H+ <=> 4-Hydroxylamino-2,6-dinitrotoluene + 2 NAD+ + H2O (R08017, EC 1.-.-.-). Catalysed by N-ethylmaleimide reductase: B4966_01085.
  Trinitrotoluene => 2-Hydroxylamino-4,6-dinitrotoluene. Trinitrotoluene + 2 NADH + 2 H+ <=> 2-Hydroxylamino-4,6-dinitrotoluene + 2 NAD+ + H2O (R08042, EC 1.-.-.-). Catalysed by N-ethylmaleimide reductase: B4966_01085.
